A KEGG organism pathway
Organism: Aeromicrobium yanjiei (Prokaryotes > Bacteria > Actinomycetota > Aeromicrobium)
Projected from a reference pathway through KEGG orthologs, so not all of it need apply to this organism.

Genes
ssb (GEV26_17640): single-stranded DNA-binding protein [K03111]
GEV26_09860: single-stranded DNA-binding protein [K03111]
GEV26_00080: single-stranded DNA-binding protein [K03111]
recF (GEV26_00250): DNA replication/repair protein RecF [K03629]
recO (GEV26_05775): DNA repair protein RecO [K03584]
recR (GEV26_01470): recombination protein RecR [K06187]
recA (GEV26_11255): recombinase RecA [K03553]
polA (GEV26_07180): DNA polymerase I [K02335; EC 2.7.7.7]
ruvA (GEV26_10290): Holliday junction branch migration protein RuvA [K03550]
ruvB (GEV26_10285): Holliday junction branch migration DNA helicase RuvB [K03551; EC 5.6.2.4]
ruvC (GEV26_10295): crossover junction endodeoxyribonuclease RuvC [K01159; EC 3.1.21.10]
recG (GEV26_06015): ATP-dependent DNA helicase RecG [K03655; EC 5.6.2.4]
GEV26_10850: AAA family ATPase [K03582; EC 3.1.11.5]
recC (GEV26_10855): exodeoxyribonuclease V subunit gamma [K03583; EC 3.1.11.5]
recD (GEV26_10845): exodeoxyribonuclease V subunit alpha [K03581; EC 3.1.11.5]
dnaE (GEV26_06995): DNA polymerase III subunit alpha [K02337; EC 2.7.7.7]
GEV26_00240: DNA polymerase III subunit beta [K02338; EC 2.7.7.7]
GEV26_01450: DNA polymerase III subunit gamma and tau [K02343; EC 2.7.7.7]
holA (GEV26_05600): DNA polymerase III subunit delta [K02340; EC 2.7.7.7]
GEV26_01765: DNA polymerase III subunit delta' [K02341; EC 2.7.7.7]
GEV26_06745: DEDD exonuclease domain-containing protein [K02342; EC 2.7.7.7]
GEV26_02415: DNA polymerase III subunit epsilon [K02342; EC 2.7.7.7]
GEV26_10095: primosome assembly protein PriA [K04066; EC 5.6.2.4]

The pathway described above: Homologous recombination - Aeromicrobium yanjiei
KEGG pathway aef03440
Class: Genetic Information Processing > Replication and repair

Homologous recombination (HR) is essential for the accurate repair of DNA double-strand breaks (DSBs), potentially lethal lesions. HR takes place in the late S-G2 phase of the cell cycle and involves the generation of a single-stranded region of DNA, followed by strand invasion, formation of a Holliday junction, DNA synthesis using the intact strand as a template, branch migration and resolution. It is investigated that RecA/Rad51 family proteins play a central role. The breast cancer susceptibility protein Brca2 and the RecQ helicase BLM (Bloom syndrome mutated) are tumor suppressors that maintain genome integrity, at least in part, through HR.
